Organism: Hanseniaspora guilliermondii. Proteins placed by automatic annotation (unreviewed entries).

Sub-pathway: L-homocysteine from S-adenosyl-L-homocysteine
Step 1 of 1: adenosylhomocysteinase (EC 3.13.2.1). Genes: HGUI_02528 (A0A1L0B1L6)
  S-adenosyl-L-homocysteine + H2O = L-homocysteine + adenosine [RHEA:21708]

Pathway: L-homocysteine biosynthesis (amino-acid biosynthesis) in Hanseniaspora guilliermondii.
